Non-homologous end-joining - Brachybacterium kimchii
KEGG pathway bki03450
Organism: Brachybacterium kimchii (Prokaryotes > Bacteria > Actinomycetota > Brachybacterium)
Derived from the reference map by orthology, which does not show that the pathway is active here.
Class: Genetic Information Processing > Replication and repair

Genes
M4486_18045: Ku protein [K10979]
M4486_18050: ATP-dependent DNA ligase [K01971; EC 6.5.1.1]
